# Protein modification > glycosylation > N-linked glycosylation > dolichol-phosphate-glucose synthase (ALG5)

Organism: Prasinoderma coloniale
Source: MapMan bin assignment (PLAZA 5.0)

Genes assigned to this bin (1):
- PRCOL_00006983

Identifier: 18.1.1.3
Parent bin: Protein modification > glycosylation > N-linked glycosylation
